5-phospho-alpha-D-ribose 1-diphosphate biosynthesis in Mycoplasmopsis meleagridis ATCC 25294

Class: Metabolic intermediate biosynthesis. Proteins placed by automatic annotation (unreviewed entries).

Member: phosphopentomutase (EC 5.4.2.7). Genes: deoB (MMELEA_01590, A0A0F5H0X3)
  2-deoxy-alpha-D-ribose 1-phosphate = 2-deoxy-D-ribose 5-phosphate [RHEA:27658]
  alpha-D-ribose 1-phosphate = D-ribose 5-phosphate [RHEA:18793]
